A KEGG organism pathway
Organism: Campylobacter volucris (Prokaryotes > Bacteria > Campylobacterota > Campylobacter)
Derived from the reference map by orthology, which does not show that the pathway is active here.

[Reactions]
alpha-Aminopropiononitrile => Alanine. alpha-Aminopropiononitrile + 2 H2O <=> Alanine + Ammonia (R03542, EC 3.5.5.1). Catalysed by nitrilase: CVOL_1131.
gamma-Amino-gamma-cyanobutanoate => Glutamate. gamma-Amino-gamma-cyanobutanoate + 2 H2O <=> Glutamate + Ammonia (R01887, EC 3.5.5.1). Catalysed by nitrilase: CVOL_1131.
L-Asparagine => L-Aspartate. L-Asparagine + H2O <=> L-Aspartate + Ammonia (R00485, EC 3.5.1.1). Catalysed by L-asparaginase: ansB (CVOL_0080); L-asparaginase / beta-aspartyl-peptidase: CVOL_1380.
Glycine <=> L-Serine. 5,10-Methylenetetrahydrofolate + Glycine + H2O <=> Tetrahydrofolate + L-Serine (R00945, EC 2.1.2.1). Catalysed by glycine hydroxymethyltransferase: glyA (CVOL_0574).

The pathway described above: Cyanoamino acid metabolism - Campylobacter volucris
KEGG pathway cvo00460
Class: Metabolism > Metabolism of other amino acids
